# DNA replication - Pseudomonas thivervalensis
KEGG pathway pthv03030
Organism: Pseudomonas thivervalensis (Prokaryotes > Bacteria > other Gammaproteobacteria > Pseudomonas)
Derived from the reference map by orthology, which does not show that the pathway is active here.
Only part of this genome's gene assignments is listed here.
Class: Genetic Information Processing > Replication and repair

Genes
* holB (CE140_19510): DNA polymerase III subunit delta' [K02341; EC 2.7.7.7]
